MapMan bin: Protein homeostasis > ubiquitin-proteasome system > 26S proteasome > 19S regulatory particle > non-ATPase components > regulatory component RPN10
Species: Cardamine hirsuta
Database: MapMan bin assignment (PLAZA 5.0)
Identifier: 19.2.5.2.2.9
Parent bin: Protein homeostasis > ubiquitin-proteasome system > 26S proteasome > 19S regulatory particle > non-ATPase components

Genes assigned to this bin (1):
- CARHR294350
